Organism: Zea mays
Source: MapMan bin assignment (MapMan store resource 537)

Genes assigned to this bin (5):
LOC100273938, LOC100274090, LOC100383567, LOC100384688, LOC103645784

MapMan bin: Protein homeostasis > autophagy > phagophore expansion > ATG8-binding cargo receptor activities > cargo receptor protein (PUX7/8/9/13)
Identifier: 19.3.3.1.4
Parent bin: Protein homeostasis > autophagy > phagophore expansion > ATG8-binding cargo receptor activities
